# Multi-process regulation > phosphatidylinositol and inositol phosphate system > biosynthesis

Organism: Phyllostachys edulis
Source: MapMan bin assignment (PLAZA 5.0)

Multi-process regulation > phosphatidylinositol and inositol phosphate system > biosynthesis > phosphatidylinositol synthase (PIS) (3):
- PH02Gene11521
- PH02Gene05601
- PH02Gene14589

Multi-process regulation > phosphatidylinositol and inositol phosphate system > biosynthesis > lyso-phosphatidylinositol acyltransferase (LPIAT) (2):
- PH02Gene12089
- PH02Gene14229

Multi-process regulation > phosphatidylinositol and inositol phosphate system > biosynthesis > myo-inositol-1-phosphate synthase (MIPS) (4):
PH02Gene05437 PH02Gene15254 PH02Gene35331 PH02Gene45845

Multi-process regulation > phosphatidylinositol and inositol phosphate system > biosynthesis > phosphatidylinositol kinase activities (56):
PH02Gene43947, PH02Gene21541, PH02Gene13802, PH02Gene40267, PH02Gene19491, PH02Gene00375, PH02Gene29991, PH02Gene04420, PH02Gene15234, PH02Gene47430, PH02Gene12227, PH02Gene10909, PH02Gene03460, PH02Gene10814, PH02Gene09950, PH02Gene23887, PH02Gene27838, PH02Gene26600, PH02Gene41302, PH02Gene00904, PH02Gene20585, PH02Gene09920, PH02Gene41433, PH02Gene30413, PH02Gene28231,
PH02Gene13196, PH02Gene33373, PH02Gene36075, PH02Gene32808, PH02Gene38236, PH02Gene43473, PH02Gene22542, PH02Gene42534, PH02Gene09851, PH02Gene05286, PH02Gene11765, PH02Gene25082, PH02Gene05954, PH02Gene25724, PH02Gene15388, PH02Gene31011, PH02Gene18238, PH02Gene32032, PH02Gene25837, PH02Gene15852, PH02Gene01252, PH02Gene03423, PH02Gene31012, PH02Gene32081, PH02Gene41400,
PH02Gene15040, PH02Gene27027, PH02Gene13904, PH02Gene50780, PH02Gene31555, PH02Gene28938

Multi-process regulation > phosphatidylinositol and inositol phosphate system > biosynthesis > inositol phosphate kinase activities (30):
- PH02Gene11936
- PH02Gene06829
- PH02Gene00417
- PH02Gene38352
- PH02Gene26722
- PH02Gene41292
- PH02Gene40598
- PH02Gene18865
- PH02Gene19388
- PH02Gene38831
- PH02Gene00042
- PH02Gene17455
- PH02Gene33900
- PH02Gene39813
- PH02Gene07189
- PH02Gene03939
- PH02Gene17636
- PH02Gene23099
- PH02Gene07643
- PH02Gene39522
- PH02Gene09581
- PH02Gene47335
- PH02Gene13254
- PH02Gene46707
- PH02Gene29692
- PH02Gene37578
- PH02Gene24538
- PH02Gene17854
- PH02Gene25323
- PH02Gene19150

Identifier: 27.5.1
Parent bin: Multi-process regulation > phosphatidylinositol and inositol phosphate system
Child terms with annotated genes: Multi-process regulation > phosphatidylinositol and inositol phosphate system > biosynthesis > phosphatidylinositol synthase (PIS) (3); Multi-process regulation > phosphatidylinositol and inositol phosphate system > biosynthesis > lyso-phosphatidylinositol acyltransferase (LPIAT) (2); Multi-process regulation > phosphatidylinositol and inositol phosphate system > biosynthesis > myo-inositol-1-phosphate synthase (MIPS) (4); Multi-process regulation > phosphatidylinositol and inositol phosphate system > biosynthesis > phosphatidylinositol kinase activities (56); Multi-process regulation > phosphatidylinositol and inositol phosphate system > biosynthesis > inositol phosphate kinase activities (30)
